L-arginine biosynthesis in Pipistrellus kuhlii

Class: Amino-acid biosynthesis. Proteins placed by automatic annotation (unreviewed entries).

Sub-pathway: L-arginine from L-ornithine and carbamoyl phosphate
Step 2 of 3: argininosuccinate synthase (EC 6.3.4.5). Genes: mPipKuh1_001104 (A0A7J7S3X4)
  L-citrulline + L-aspartate + ATP = 2-(N(omega)-L-arginino)succinate + AMP + diphosphate + H(+) [RHEA:10932]
Step 3 of 3: argininosuccinate lyase (EC 4.3.2.1). Genes: mPipKuh1_001089 (A0A7J7YUS9)
  2-(N(omega)-L-arginino)succinate = fumarate + L-arginine [RHEA:24020]
